EMBL GEMs Spirosoma rigui KCTC 12531: Oxidative Phosphorylation
Organism: Spirosoma rigui KCTC 12531
8 reactions and 13 genes.
The model file names no subsystems; reactions are grouped by the subsystem or pathway that their identifiers have in BiGG, VMH, KEGG or MetaCyc, so a group may be only a fragment of its pathway.

- Ubiquinone-8 [cytosol] + D-Glucose [periplasm] + H2O [periplasm] => Ubiquinol-8 [cytosol] + D-Gluconate [periplasm] + H+ [periplasm]. Glucose dehydrogenase (ubiquinone-8 as acceptor) (periplasm), encoded by B5M14_RS15130 or B5M14_RS19195 or B5M14_RS23540.
- H+ + Menaquinone 8 + NADH => Menaquinol 8 + NAD+ in the cytosol. NADH dehydrogenase (menaquinone-8 & 0 protons), encoded by B5M14_RS08210.
- H+ + NADH + Ubiquinone-8 => NAD+ + Ubiquinol-8 in the cytosol. NADH dehydrogenase (ubiquinone-8 ), encoded by B5M14_RS01645 or B5M14_RS08210.
- 2-Demethylmenaquinone 8 + H+ + NADH => 2-Demethylmenaquinol 8 + NAD+ in the cytosol. NADH dehydrogenase (demethylmenaquinone-8 & 0 protons), encoded by B5M14_RS08210.
- H+ + NADPH + Ubiquinone-8 => NADP+ + Ubiquinol-8 in the cytosol. NADPH Quinone Reductase (Ubiquinone-8), encoded by B5M14_RS19780.
- H+ + NADPH + Ubiquinone => NADP+ + Ubiquinol in the cytosol. QRr, encoded by B5M14_RS19780.
- H+ + NADPH + Oxidized thioredoxin => NADP+ + Reduced thioredoxin in the cytosol. Thioredoxin reductase (NADPH) (EC 1.8.1.9), encoded by B5M14_RS00345 or B5M14_RS07740 or B5M14_RS09425 or trxB or B5M14_RS19005 or trxA or WP_080241480.1 or (trxB and trxA) or (trxB and trxA).
- Ubiquinol-8 [cytosol] + 2 H+ [periplasm] + Thiosulfate [periplasm] => 2 H+ [cytosol] + Ubiquinone-8 [cytosol] + Hydrogen sulfide [periplasm] + Sulfite [periplasm]. Thiosulfate Dehydrogenase ubiquinone 8  periplasm, no gene assigned.